MapMan bin: Enzyme classification > EC_1 oxidoreductases > EC_1.6 oxidoreductase acting on NADH or NADPH
Species: Beta vulgaris
Database: MapMan bin assignment (PLAZA 5.0)
Identifier: 50.1.6
Parent bin: Enzyme classification > EC_1 oxidoreductases

Genes assigned to this bin (1):
- EL10Ac8g18618
